Membrane Lipid Metabolism in Sphingobium faniae CGMCC 1 7749
Subsystem of EMBL GEMs Sphingobium faniae CGMCC 1 7749, a genome-scale metabolic model of Sphingobium faniae CGMCC 1 7749. It holds 54 reactions and 38 genes.
The model file names no subsystems; reactions are grouped by the subsystem or pathway that their identifiers have in BiGG, VMH, KEGG or MetaCyc, so a group may be only a fragment of its pathway.

1. Acyl-CoA dehydrogenase (butanoyl-CoA) (ACOAD1f), EC 1.3.99.3
   Butanoyl-CoA + FAD <-> Crotonoyl-CoA + FADH2  (cytosol)
   Genes: WP_092951902.1 or WP_092952435.1 or WP_092955071.1 or WP_092959182.1 or WP_092960105.1

2. 3-hydroxyacyl-CoA dehydratase (3-hydroxybutanoyl-CoA) (ECOAH1), EC 4.2.1.55
   (S)-3-Hydroxybutanoyl-CoA <-> Crotonoyl-CoA + H2O  (cytosol)
   Genes: WP_092951177.1 or WP_092951814.1 or WP_092952010.1 or WP_092953466.1 or WP_092953468.1 or WP_092955510.1 or WP_092956412.1 or WP_092957583.1 or WP_092960412.1

3. Acyl-CoA dehydrogenase (hexanoyl-CoA) (ACOAD2f), EC 1.3.99.3
   FAD + Hexanoyl-CoA (n-C6:0CoA) <-> FADH2 + Trans-Hex-2-enoyl-CoA  (cytosol)
   Genes: WP_092951902.1 or WP_092952435.1 or WP_092955071.1 or WP_092959182.1 or WP_092960105.1

4. 3-hydroxyacyl-CoA dehydratase (3-hydroxyhexanoyl-CoA) (ECOAH2), EC 4.2.1.74
   (S)-3-Hydroxyhexanoyl-CoA <-> H2O + Trans-Hex-2-enoyl-CoA  (cytosol)
   Genes: WP_092951177.1 or WP_092951814.1 or WP_092952010.1 or WP_092953468.1 or WP_092955510.1 or WP_092956412.1 or WP_092957583.1 or WP_092960412.1

5. Acyl-CoA dehydrogenase (octanoyl-CoA) (ACOAD3f), EC 1.3.99.3
   FAD + Octanoyl-CoA (n-C8:0CoA) <-> FADH2 + Trans-Oct-2-enoyl-CoA  (cytosol)
   Genes: WP_092951902.1 or WP_092952435.1 or WP_092955071.1 or WP_092959182.1 or WP_092960105.1

6. 3-hydroxyacyl-CoA dehydratase (3-hydroxyoctanoyl-CoA) (ECOAH3), EC 4.2.1.74
   (S)-3-Hydroxyoctanoyl-CoA <-> H2O + Trans-Oct-2-enoyl-CoA  (cytosol)
   Genes: WP_092951177.1 or WP_092951814.1 or WP_092952010.1 or WP_092953468.1 or WP_092955510.1 or WP_092956412.1 or WP_092957583.1 or WP_092960412.1

7. Acyl-CoA dehydrogenase (dodecanoyl-CoA) (ACOAD5f), EC 1.3.99.3
   Dodecanoyl-CoA (n-C12:0CoA) + FAD -> Trans-Dodec-2-enoyl-CoA + FADH2  (cytosol)
   Genes: WP_092951902.1 or WP_092952435.1 or WP_092955071.1 or WP_092959182.1 or WP_092960105.1

8. 3-hydroxyacyl-CoA dehydratase (3-hydroxydodecanoyl-CoA) (ECOAH5), EC 4.2.1.74
   (S)-3-Hydroxydodecanoyl-CoA <-> Trans-Dodec-2-enoyl-CoA + H2O  (cytosol)
   Genes: WP_092951177.1 or WP_092951814.1 or WP_092952010.1 or WP_092953468.1 or WP_092955510.1 or WP_092956412.1 or WP_092957583.1 or WP_092960412.1

9. Acyl-CoA dehydrogenase (tetradecanoyl-CoA) (ACOAD6f), EC 1.3.99.3
   FAD + Tetradecanoyl-CoA (n-C14:0CoA) <-> FADH2 + Trans-Tetradec-2-enoyl-CoA  (cytosol)
   Genes: WP_092951902.1 or WP_092952435.1 or WP_092955071.1 or WP_092959182.1 or WP_092960105.1

10. 3-cis-2-trans-enoyl-CoA isomerase (CTECOAI6), EC 5.3.3.8
   Tetradecenoyl-CoA (n-C14:1CoA) <-> Trans-Tetradec-2-enoyl-CoA  (cytosol)
   Genes: WP_092951177.1 or WP_092952234.1 or WP_092953468.1 or WP_092955510.1 or WP_092956412.1 or WP_092957583.1 or WP_092960412.1

11. 3-hydroxyacyl-CoA dehydratase (3-hydroxytetradecanoyl-CoA) (ECOAH6), EC 4.2.1.74
   (S)-3-Hydroxytetradecanoyl-CoA <-> H2O + Trans-Tetradec-2-enoyl-CoA  (cytosol)
   Genes: WP_092951177.1 or WP_092951814.1 or WP_092952010.1 or WP_092953468.1 or WP_092955510.1 or WP_092956412.1 or WP_092957583.1 or WP_092960412.1

12. Acyl-CoA dehydrogenase (octadecanoyl-CoA) (ACOAD8f)
   FAD + Stearoyl-CoA (n-C18:0CoA) <-> FADH2 + Trans-Octadec-2-enoyl-CoA  (cytosol)
   Genes: WP_092951902.1 or WP_092952435.1 or WP_092955071.1 or WP_092959182.1 or WP_092960105.1

13. 3-cis-2-trans-enoyl-CoA isomerase (CTECOAI8), EC 5.3.3.8
   Octadecenoyl-CoA (n-C18:1CoA) <-> Trans-Octadec-2-enoyl-CoA  (cytosol)
   Genes: WP_092951177.1 or WP_092952234.1 or WP_092953468.1 or WP_092955510.1 or WP_092956412.1 or WP_092957583.1 or WP_092960412.1

14. 3-hydroxyacyl-CoA dehydratase (3-hydroxyoctadecanoyl-CoA) (ECOAH8), EC 4.2.1.134
   (S)-3-Hydroxyoctadecanoyl-CoA <-> H2O + Trans-Octadec-2-enoyl-CoA  (cytosol)
   Genes: WP_092951177.1 or WP_092952010.1 or WP_092953468.1 or WP_092955510.1 or WP_092956412.1 or WP_092957583.1 or WP_092960412.1

15. 3-cis-2-trans-enoyl-CoA isomerase (CTECOAI7), EC 5.3.3.8
   Hexadecenoyl-CoA (n-C16:1CoA) <-> Trans-Hexadec-2-enoyl-CoA  (cytosol)
   Genes: WP_092951177.1 or WP_092952234.1 or WP_092953468.1 or WP_092955510.1 or WP_092956412.1 or WP_092957583.1 or WP_092960412.1

16. Acyl-CoA dehydrogenase (hexadecanoyl-CoA) (ACOAD7f), EC 1.3.99.3
   FAD + Palmitoyl-CoA (n-C16:0CoA) <-> FADH2 + Trans-Hexadec-2-enoyl-CoA  (cytosol)
   Genes: WP_092951902.1 or WP_092952435.1 or WP_092955071.1 or WP_092959182.1 or WP_092960105.1

17. 3-hydroxyacyl-CoA dehydratase (3-hydroxyhexadecanoyl-CoA) (ECOAH7), EC 4.2.1.74
   (S)-3-Hydroxyhexadecanoyl-CoA <-> H2O + Trans-Hexadec-2-enoyl-CoA  (cytosol)
   Genes: WP_092951177.1 or WP_092951814.1 or WP_092952010.1 or WP_092953468.1 or WP_092955510.1 or WP_092956412.1 or WP_092957583.1 or WP_092960412.1

18. Acetyl-CoA C-acetyltransferase (ACACT1r), EC 2.3.1.9
   2 Acetyl-CoA <-> Acetoacetyl-CoA + CoA  (cytosol)
   Genes: WP_032073063.1 or WP_048576321.1 or WP_092951774.1 or WP_092951806.1 or WP_092951992.1 or WP_092954326.1 or WP_092959186.1 or WP_092959526.1

19. 3-hydroxyacyl-CoA dehydrogenase (acetoacetyl-CoA) (HACD1), EC 1.1.1.35
   Acetoacetyl-CoA + H+ + NADH <-> (S)-3-Hydroxybutanoyl-CoA + NAD+  (cytosol)
   Genes: WP_092952010.1 or WP_092953470.1 or WP_092955991.1

20. 3-hydroxyacyl-CoA dehydrogenase (acetoacetyl-CoA) (HACD1i), EC 1.1.1.35
   (S)-3-Hydroxybutanoyl-CoA + NAD+ -> Acetoacetyl-CoA + H+ + NADH  (cytosol)
   Genes: WP_092951988.1 or WP_092952010.1 or WP_092952234.1 or WP_092953466.1

21. 3-ketoacyl-CoA thiolase (KAT1), EC 2.3.1.9
   Acetoacetyl-CoA + CoA -> 2 Acetyl-CoA  (cytosol)
   Genes: WP_092951537.1 or WP_092951992.1

22. Acetyl-CoA C-acyltransferase (butanoyl-CoA) (r) (ACACT2r), EC 2.3.1.9
   Acetyl-CoA + Butanoyl-CoA <-> 3-Oxohexanoyl-CoA + CoA  (cytosol)
   Genes: WP_048576321.1 or WP_092951806.1 or WP_092951992.1 or WP_092959186.1

23. 3-hydroxyacyl-CoA dehydrogenase (3-oxohexanoyl-CoA) (HACD2), EC 1.1.1.35
   3-Oxohexanoyl-CoA + H+ + NADH <-> (S)-3-Hydroxyhexanoyl-CoA + NAD+  (cytosol)
   Genes: WP_092952010.1 or WP_092953470.1 or WP_092955991.1

24. 3-hydroxyacyl-CoA dehydrogenase (3-oxohexanoyl-CoA) (HACD2i), EC 1.1.1.35
   (S)-3-Hydroxyhexanoyl-CoA + NAD+ -> 3-Oxohexanoyl-CoA + H+ + NADH  (cytosol)
   Genes: WP_092951988.1 or WP_092952010.1 or WP_092952234.1

25. Acetyl-CoA C-acyltransferase (hexanoyl-CoA) (r) (ACACT3r), EC 2.3.1.9
   Acetyl-CoA + Hexanoyl-CoA (n-C6:0CoA) <-> 3-Oxooctanoyl-CoA + CoA  (cytosol)
   Genes: WP_048576321.1 or WP_092951806.1 or WP_092951992.1 or WP_092959186.1

26. 3-hydroxyacyl-CoA dehydrogenase (3-oxooctanoyl-CoA) (HACD3), EC 1.1.1.35
   3-Oxooctanoyl-CoA + H+ + NADH <-> (S)-3-Hydroxyoctanoyl-CoA + NAD+  (cytosol)
   Genes: WP_092952010.1 or WP_092953470.1 or WP_092955991.1

27. 3-hydroxyacyl-CoA dehydrogenase (3-oxooctanoyl-CoA) (HACD3i), EC 1.1.1.35
   (S)-3-Hydroxyoctanoyl-CoA + NAD+ -> 3-Oxooctanoyl-CoA + H+ + NADH  (cytosol)
   Genes: WP_092951988.1 or WP_092952010.1 or WP_092952234.1

28. Acetyl-CoA C-acyltransferase (octanoyl-CoA) (r) (ACACT4r), EC 2.3.1.9
   Acetyl-CoA + Octanoyl-CoA (n-C8:0CoA) <-> 3-Oxodecanoyl-CoA + CoA  (cytosol)
   Genes: WP_048576321.1 or WP_092951806.1 or WP_092951992.1 or WP_092959186.1

29. 3-hydroxyacyl-CoA dehydrogenase (3-oxodecanoyl-CoA) (HACD4), EC 1.1.1.35
   3-Oxodecanoyl-CoA + H+ + NADH <-> (S)-3-Hydroxydecanoyl-CoA + NAD+  (cytosol)
   Genes: WP_092952010.1 or WP_092953470.1 or WP_092955991.1

30. 3-hydroxyacyl-CoA dehydratase (3-hydroxydecanoyl-CoA) (ECOAH4), EC 4.2.1.74
   (S)-3-Hydroxydecanoyl-CoA <-> Trans-Dec-2-enoyl-CoA + H2O  (cytosol)
   Genes: WP_092951177.1 or WP_092951814.1 or WP_092952010.1 or WP_092953468.1 or WP_092955510.1 or WP_092956412.1 or WP_092957583.1 or WP_092960412.1

31. Acyl-CoA dehydrogenase (decanoyl-CoA) (ACOAD4f), EC 1.3.99.3
   Decanoyl-CoA (n-C10:0CoA) + FAD <-> Trans-Dec-2-enoyl-CoA + FADH2  (cytosol)
   Genes: WP_092951902.1 or WP_092952435.1 or WP_092955071.1 or WP_092959182.1 or WP_092960105.1

32. 3-hydroxyacyl-CoA dehydrogenase (3-oxodecanoyl-CoA) (HACD4i), EC 1.1.1.35
   (S)-3-Hydroxydecanoyl-CoA + NAD+ -> 3-Oxodecanoyl-CoA + H+ + NADH  (cytosol)
   Genes: WP_092951988.1 or WP_092952010.1 or WP_092952234.1

33. Acetyl-CoA C-acyltransferase (dodecanoyl-CoA) (r) (ACACT6r), EC 2.3.1.9
   Acetyl-CoA + Dodecanoyl-CoA (n-C12:0CoA) <-> 3-Oxotetradecanoyl-CoA + CoA  (cytosol)
   Genes: WP_048576321.1 or WP_092951806.1 or WP_092951992.1 or WP_092959186.1

34. 3-hydroxyacyl-CoA dehydrogenase (3-oxotetradecanoyl-CoA) (HACD6), EC 1.1.1.35
   3-Oxotetradecanoyl-CoA + H+ + NADH <-> (S)-3-Hydroxytetradecanoyl-CoA + NAD+  (cytosol)
   Genes: WP_092952010.1 or WP_092953470.1 or WP_092955991.1

35. 3-hydroxyacyl-CoA dehydrogenase (3-oxotetradecanoyl-CoA) (HACD6i), EC 1.1.1.35
   (S)-3-Hydroxytetradecanoyl-CoA + NAD+ -> 3-Oxotetradecanoyl-CoA + H+ + NADH  (cytosol)
   Genes: WP_092951988.1 or WP_092952010.1 or WP_092952234.1

36. Acetyl-CoA C-acyltransferase (tetradecanoyl-CoA) (r) (ACACT7r), EC 2.3.1.9
   Acetyl-CoA + Tetradecanoyl-CoA (n-C14:0CoA) <-> 3-Oxohexadecanoyl-CoA + CoA  (cytosol)
   Genes: WP_048576321.1 or WP_092951806.1 or WP_092951992.1 or WP_092959186.1

37. 3-hydroxyacyl-CoA dehydrogenase (3-oxohexadecanoyl-CoA) (HACD7), EC 1.1.1.35
   3-Oxohexadecanoyl-CoA + H+ + NADH <-> (S)-3-Hydroxyhexadecanoyl-CoA + NAD+  (cytosol)
   Genes: WP_092952010.1 or WP_092953470.1 or WP_092955991.1

38. 3-hydroxyacyl-CoA dehydrogenase (3-oxohexadecanoyl-CoA) (HACD7i), EC 1.1.1.35
   (S)-3-Hydroxyhexadecanoyl-CoA + NAD+ -> 3-Oxohexadecanoyl-CoA + H+ + NADH  (cytosol)
   Genes: WP_092951988.1 or WP_092952010.1 or WP_092952234.1

39. Acetyl-CoA acyltransferase (hexadecanoyl-CoA), (r) (ACACT8r)
   3-Oxooctadecanoyl-CoA + CoA <-> Acetyl-CoA + Palmitoyl-CoA (n-C16:0CoA)  (cytosol)
   Genes: WP_048576321.1 or WP_092951806.1 or WP_092951992.1 or WP_092959186.1

40. Acetyl-CoA carboxylase (ACCOAC), EC 6.4.1.2
   Acetyl-CoA + ATP + Bicarbonate -> ADP + H+ + Malonyl-CoA + Phosphate  (cytosol)
   Genes: WP_092952216.1 and WP_092952845.1 and WP_092953284.1 and WP_092958206.1

41. Malonyl-CoA-ACP transacylase (MCOATA), EC 2.3.1.86
   Acyl carrier protein + Malonyl-CoA <-> CoA + Malonyl-[acyl-carrier protein]  (cytosol)
   Genes: WP_092951851.1

42. Fatty acid biosynthesis (n-C12:0) (C120SN)
   Acetoacetyl-ACP + 14 H+ + 4 Malonyl-[acyl-carrier protein] + 10 NADPH -> 4 Acyl carrier protein + 4 CO2 + Dodecanoyl-ACP (n-C12:0ACP) + 5 H2O + 10 NADP+  (cytosol)
   Genes: WP_048576335.1 and WP_092951853.1 and WP_092951856.1 and WP_092955369.1

43. Acetyl-CoA ACP transacylase (ACOATA), EC 2.3.1.86
   Acyl carrier protein + Acetyl-CoA <-> Acetyl-ACP + CoA  (cytosol)
   Genes: WP_092951856.1 or WP_092955761.1 or (WP_007689016.1 and WP_092955761.1)

44. Beta-ketoacyl-ACP synthase (KAS14), EC 2.3.1.86
   Acetyl-ACP + H+ + Malonyl-[acyl-carrier protein] -> Acyl carrier protein + Acetoacetyl-ACP + CO2  (cytosol)
   Genes: WP_092951856.1 or WP_092955761.1

45. Fatty acid biosynthesis (n-C14:0) (C140SN)
   Acetoacetyl-ACP + 17 H+ + 5 Malonyl-[acyl-carrier protein] + 12 NADPH -> 5 Acyl carrier protein + 5 CO2 + 6 H2O + Myristoyl-ACP (n-C14:0ACP) + 12 NADP+  (cytosol)
   Genes: WP_048576335.1 and WP_092951853.1 and WP_092951856.1 and WP_092955369.1

46. Fatty acid biosynthesis (n-C16:0) (C160SN)
   Acetoacetyl-ACP + 20 H+ + 6 Malonyl-[acyl-carrier protein] + 14 NADPH -> 6 Acyl carrier protein + 6 CO2 + 7 H2O + 14 NADP+ + Palmitoyl-ACP (n-C16:0ACP)  (cytosol)
   Genes: WP_048576335.1 and WP_092951853.1 and WP_092951856.1 and WP_092955369.1

47. 3-hydroxy-myristoyl-ACP synthesis (KAS16)
   Dodecanoyl-ACP (n-C12:0ACP) + 2 H+ + Malonyl-[acyl-carrier protein] + NADPH -> (R)-3-Hydroxytetradecanoyl-[acyl-carrier protein] + Acyl carrier protein + CO2 + NADP+  (cytosol)
   Genes: WP_092951853.1 and WP_092951856.1

48. Beta-ketoacyl-ACP synthase (2) (KAS15), EC 2.3.1.180
   Acetyl-CoA + H+ + Malonyl-[acyl-carrier protein] -> Acetoacetyl-ACP + CO2 + CoA  (cytosol)
   Genes: WP_092951856.1 or WP_092955761.1

49. Malonyl-ACP decarboxylase (MACPD), EC 4.1.1.87
   H+ + Malonyl-[acyl-carrier protein] -> Acetyl-ACP + CO2  (cytosol)
   Genes: WP_092951856.1 or WP_092955761.1

50. Acetyl-CoA C-acyltransferase (decanoyl-CoA) (r) (ACACT5r), EC 2.3.1.9
   3-Oxododecanoyl-CoA + CoA -> Acetyl-CoA + Decanoyl-CoA (n-C10:0CoA)  (cytosol)
   Genes: WP_048576321.1 or WP_092951806.1 or WP_092951992.1 or WP_092959186.1

51. 3-hydroxyacyl-CoA dehydrogenase (3-oxododecanoyl-CoA) (HACD5), EC 1.1.1.35
   3-Oxododecanoyl-CoA + H+ + NADH <-> (S)-3-Hydroxydodecanoyl-CoA + NAD+  (cytosol)
   Genes: WP_092952010.1 or WP_092953470.1 or WP_092955991.1

52. 3-hydroxyacyl-CoA dehydrogenase (3-oxododecanoyl-CoA) (HACD5i), EC 1.1.1.35
   (S)-3-Hydroxydodecanoyl-CoA + NAD+ -> 3-Oxododecanoyl-CoA + H+ + NADH  (cytosol)
   Genes: WP_092951988.1 or WP_092952010.1 or WP_092952234.1

53. 3-hydroxyacyl-CoA dehydrogenase (3-oxooctadecanoyl-CoA), peroxisomal (HACD8), EC 1.1.1.35
   3-Oxooctadecanoyl-CoA + H+ + NADH <-> (S)-3-Hydroxyoctadecanoyl-CoA + NAD+  (cytosol)
   Genes: WP_092952010.1 or WP_092953470.1 or WP_092955991.1

54. 3-hydroxyacyl-CoA dehydrogenase (3-oxooctadecanoyl-CoA) (HACD8i), EC 1.1.1.35
   (S)-3-Hydroxyoctadecanoyl-CoA + NAD+ -> 3-Oxooctadecanoyl-CoA + H+ + NADH  (cytosol)
   Genes: WP_092952010.1 or WP_092952234.1